A KEGG organism pathway
Organism: Peribacillus frigoritolerans (Prokaryotes > Bacteria > Bacilli > Peribacillus)
Genes are placed on KEGG's reference pathway by orthology. The organism may not use every step.

Genes:
L8956_17085: 5-formyltetrahydrofolate cyclo-ligase [K01934; EC 6.3.3.2]
L8956_14915: dihydrofolate reductase [K00287; EC 1.5.1.3]
L8956_25660: serine hydroxymethyltransferase [K00600; EC 2.1.2.1]
L8956_14920: thymidylate synthase [K00560; EC 2.1.1.45]
mmuM (L8956_13935): homocysteine S-methyltransferase [K00547; EC 2.1.1.10]
metH (L8956_14550): methionine synthase [K00548; EC 2.1.1.13]

This pathway is Folate transport and metabolism - Peribacillus frigoritolerans.
KEGG pathway pfri04981
Class: Organismal Systems > Digestive system
